Fatty acid synthesis in Klebsiella oxytoca ICU1 2b (part 2 of 2)
Subsystem of AGORA2 Klebsiella oxytoca ICU1 2b, a genome-scale metabolic model of Klebsiella oxytoca ICU1 2b, version 2.01. It holds 119 reactions and 19 genes.
Reactions are grouped by the subsystem they have in other AGORA2 strains.

56. 6-methyl-3-oxo-octanoyl-ACPNADP+ oxidoreductase (3OAR6M8), EC 1.1.1.100
   6-methyl-3-oxo-octanoyl-ACP + proton + Nicotinamide adenine dinucleotide phosphate - reduced <=> 6-methyl-3-hydroxy-octanoyl-ACP + Nicotinamide adenine dinucleotide phosphate  (cytoplasm)
   Genes: Klebsiella_oxytoca_ICU1_2b__.RAST.CDS.4290 or Klebsiella_oxytoca_ICU1_2b__.RAST.CDS.2196 or Klebsiella_oxytoca_ICU1_2b__.RAST.CDS.1680 or Klebsiella_oxytoca_ICU1_2b__.RAST.CDS.1401 or Klebsiella_oxytoca_ICU1_2b__.RAST.CDS.4538 or Klebsiella_oxytoca_ICU1_2b__.RAST.CDS.1044 or Klebsiella_oxytoca_ICU1_2b__.RAST.CDS.2461 or Klebsiella_oxytoca_ICU1_2b__.RAST.CDS.2046

57. 6-methyl-3-hydroxy-octanoyl-ACP hydro-lyase (3HAD6M8), EC 4.2.1.59
   6-methyl-3-hydroxy-octanoyl-ACP => 6-methyl-trans-oct-2-enoyl-ACP + Water  (cytoplasm)

58. 6-methyl-trans-oct-2-enoyl-ACPNAD+ oxidoreductase (A-specific) (EAR6M8x), EC 1.3.1.9
   6-methyl-trans-oct-2-enoyl-ACP + proton + Nicotinamide adenine dinucleotide - reduced => 6-methyl-octanoyl-ACP + Nicotinamide adenine dinucleotide  (cytoplasm)
   Genes: Klebsiella_oxytoca_ICU1_2b__.RAST.CDS.486

59. 6-methyl-octanoyl-ACPmalonyl-[acyl-carrier-protein] C-acyltransferase (decarboxylating) (3OAS6M8), EC 2.3.1.41
   6-methyl-octanoyl-ACP + proton + Malonyl-[acyl-carrier protein] => 8-methyl-3-oxo-decanoyl-ACP + acyl carrier protein + Carbon dioxide  (cytoplasm)
   Genes: Klebsiella_oxytoca_ICU1_2b__.RAST.CDS.2044 and (Klebsiella_oxytoca_ICU1_2b__.RAST.CDS.4293 or Klebsiella_oxytoca_ICU1_2b__.RAST.CDS.1048 or Klebsiella_oxytoca_ICU1_2b__.RAST.CDS.2048)

60. 8-methyl-3-oxo-decanoyl-ACPNADP+ oxidoreductase (3OAR8M10), EC 1.1.1.100
   8-methyl-3-oxo-decanoyl-ACP + proton + Nicotinamide adenine dinucleotide phosphate - reduced <=> 8-methyl-3-hydroxy-decanoyl-ACP + Nicotinamide adenine dinucleotide phosphate  (cytoplasm)
   Genes: Klebsiella_oxytoca_ICU1_2b__.RAST.CDS.4290 or Klebsiella_oxytoca_ICU1_2b__.RAST.CDS.2196 or Klebsiella_oxytoca_ICU1_2b__.RAST.CDS.1401 or Klebsiella_oxytoca_ICU1_2b__.RAST.CDS.1680 or Klebsiella_oxytoca_ICU1_2b__.RAST.CDS.2461 or Klebsiella_oxytoca_ICU1_2b__.RAST.CDS.1044 or Klebsiella_oxytoca_ICU1_2b__.RAST.CDS.4538 or Klebsiella_oxytoca_ICU1_2b__.RAST.CDS.2046

61. 8-methyl-3-hydroxy-decanoyl-ACP hydro-lyase (3HAD8M10), EC 4.2.1.59
   8-methyl-3-hydroxy-decanoyl-ACP => 8-methyl-trans-dec-2-enoyl-ACP + Water  (cytoplasm)

62. 8-methyl-trans-dec-2-enoyl-ACPNAD+ oxidoreductase (A-specific) (EAR8M10x), EC 1.3.1.9
   8-methyl-trans-dec-2-enoyl-ACP + proton + Nicotinamide adenine dinucleotide - reduced => 8-methyl-decanoyl-ACP + Nicotinamide adenine dinucleotide  (cytoplasm)
   Genes: Klebsiella_oxytoca_ICU1_2b__.RAST.CDS.486

63. 8-methyl-decanoyl-ACPmalonyl-[acyl-carrier-protein] C-acyltransferase (decarboxylating) (3OAS8M10), EC 2.3.1.41
   8-methyl-decanoyl-ACP + proton + Malonyl-[acyl-carrier protein] => 10-methyl-3-oxo-dodecanoyl-ACP + acyl carrier protein + Carbon dioxide  (cytoplasm)
   Genes: (Klebsiella_oxytoca_ICU1_2b__.RAST.CDS.1048 or Klebsiella_oxytoca_ICU1_2b__.RAST.CDS.4293 or Klebsiella_oxytoca_ICU1_2b__.RAST.CDS.2048) and Klebsiella_oxytoca_ICU1_2b__.RAST.CDS.2044

64. 10-methyl-3-oxo-dodecanoyl-ACPNADP+ oxidoreductase (3OAR10M12), EC 1.1.1.100
   10-methyl-3-oxo-dodecanoyl-ACP + proton + Nicotinamide adenine dinucleotide phosphate - reduced <=> 10-methyl-3-hydroxy-dodecanoyl-ACP + Nicotinamide adenine dinucleotide phosphate  (cytoplasm)
   Genes: Klebsiella_oxytoca_ICU1_2b__.RAST.CDS.2046 or Klebsiella_oxytoca_ICU1_2b__.RAST.CDS.4538 or Klebsiella_oxytoca_ICU1_2b__.RAST.CDS.1044 or Klebsiella_oxytoca_ICU1_2b__.RAST.CDS.2461 or Klebsiella_oxytoca_ICU1_2b__.RAST.CDS.1680 or Klebsiella_oxytoca_ICU1_2b__.RAST.CDS.1401 or Klebsiella_oxytoca_ICU1_2b__.RAST.CDS.2196 or Klebsiella_oxytoca_ICU1_2b__.RAST.CDS.4290

65. 10-methyl-3-hydroxy-dodecanoyl-ACP hydro-lyase (3HAD10M12), EC 4.2.1.59
   10-methyl-3-hydroxy-dodecanoyl-ACP => 10-methyl-trans-dodec-2-enoyl-ACP + Water  (cytoplasm)

66. 10-methyl-trans-dodec-2-enoyl-ACPNAD+ oxidoreductase (A-specific) (EAR10M12x), EC 1.3.1.9
   10-methyl-trans-dodec-2-enoyl-ACP + proton + Nicotinamide adenine dinucleotide - reduced => 10-methyl-dodecanoyl-ACP + Nicotinamide adenine dinucleotide  (cytoplasm)
   Genes: Klebsiella_oxytoca_ICU1_2b__.RAST.CDS.486

67. 4-methyl-pentanoyl-ACPmalonyl-[acyl-carrier-protein] C-acyltransferase (decarboxylating) (3OAS4M5), EC 2.3.1.41
   4-methyl-pentanoyl-ACP + proton + Malonyl-[acyl-carrier protein] => 6-methyl-3-oxo-heptanoyl-ACP + acyl carrier protein + Carbon dioxide  (cytoplasm)
   Genes: (Klebsiella_oxytoca_ICU1_2b__.RAST.CDS.2048 or Klebsiella_oxytoca_ICU1_2b__.RAST.CDS.1048 or Klebsiella_oxytoca_ICU1_2b__.RAST.CDS.4293) and Klebsiella_oxytoca_ICU1_2b__.RAST.CDS.2044

68. 6-methyl-3-oxo-heptanoyl-ACPNADP+ oxidoreductase (3OAR6M7), EC 1.1.1.100
   6-methyl-3-oxo-heptanoyl-ACP + proton + Nicotinamide adenine dinucleotide phosphate - reduced <=> 6-methyl-3-hydroxy-heptanoyl-ACP + Nicotinamide adenine dinucleotide phosphate  (cytoplasm)
   Genes: Klebsiella_oxytoca_ICU1_2b__.RAST.CDS.2046 or Klebsiella_oxytoca_ICU1_2b__.RAST.CDS.4538 or Klebsiella_oxytoca_ICU1_2b__.RAST.CDS.1044 or Klebsiella_oxytoca_ICU1_2b__.RAST.CDS.2461 or Klebsiella_oxytoca_ICU1_2b__.RAST.CDS.4290 or Klebsiella_oxytoca_ICU1_2b__.RAST.CDS.1680 or Klebsiella_oxytoca_ICU1_2b__.RAST.CDS.1401 or Klebsiella_oxytoca_ICU1_2b__.RAST.CDS.2196

69. 3-oxoacyl-[acyl-carrier-protein] synthase (n-C6:0) (3OAS60), EC 2.3.1.41
   Butyryl-ACP (n-C4:0ACP) + proton + Malonyl-[acyl-carrier protein] => 3-Oxohexanoyl-[acyl-carrier protein] + acyl carrier protein + Carbon dioxide  (cytoplasm)
   Genes: ((Klebsiella_oxytoca_ICU1_2b__.RAST.CDS.4293 or Klebsiella_oxytoca_ICU1_2b__.RAST.CDS.1048 or Klebsiella_oxytoca_ICU1_2b__.RAST.CDS.2048) and Klebsiella_oxytoca_ICU1_2b__.RAST.CDS.2044) or Klebsiella_oxytoca_ICU1_2b__.RAST.CDS.637

70. 3-oxoacyl-[acyl-carrier-protein] reductase (n-C6:0) (3OAR60), EC 1.1.1.100
   3-Oxohexanoyl-[acyl-carrier protein] + proton + Nicotinamide adenine dinucleotide phosphate - reduced <=> (R)-3-Hydroxyhexanoyl-[acyl-carrier protein] + Nicotinamide adenine dinucleotide phosphate  (cytoplasm)
   Genes: Klebsiella_oxytoca_ICU1_2b__.RAST.CDS.2046 or Klebsiella_oxytoca_ICU1_2b__.RAST.CDS.1044 or Klebsiella_oxytoca_ICU1_2b__.RAST.CDS.2461 or Klebsiella_oxytoca_ICU1_2b__.RAST.CDS.4538 or Klebsiella_oxytoca_ICU1_2b__.RAST.CDS.4290 or Klebsiella_oxytoca_ICU1_2b__.RAST.CDS.1401 or Klebsiella_oxytoca_ICU1_2b__.RAST.CDS.1680 or Klebsiella_oxytoca_ICU1_2b__.RAST.CDS.2196

71. 6-methyl-heptanoyl-ACPmalonyl-[acyl-carrier-protein] C-acyltransferase (decarboxylating) (3OAS6M7), EC 2.3.1.41
   6-methyl-heptanoyl-ACP + proton + Malonyl-[acyl-carrier protein] => 8-methyl-3-oxo-nonanoyl-ACP + acyl carrier protein + Carbon dioxide  (cytoplasm)
   Genes: (Klebsiella_oxytoca_ICU1_2b__.RAST.CDS.1048 or Klebsiella_oxytoca_ICU1_2b__.RAST.CDS.4293 or Klebsiella_oxytoca_ICU1_2b__.RAST.CDS.2048) and Klebsiella_oxytoca_ICU1_2b__.RAST.CDS.2044

72. 8-methyl-3-oxo-nonanoyl-ACPNADP+ oxidoreductase (3OAR8M9), EC 1.1.1.100
   8-methyl-3-oxo-nonanoyl-ACP + proton + Nicotinamide adenine dinucleotide phosphate - reduced <=> 8-methyl-3-hydroxy-nonanoyl-ACP + Nicotinamide adenine dinucleotide phosphate  (cytoplasm)
   Genes: Klebsiella_oxytoca_ICU1_2b__.RAST.CDS.2046 or Klebsiella_oxytoca_ICU1_2b__.RAST.CDS.2461 or Klebsiella_oxytoca_ICU1_2b__.RAST.CDS.1044 or Klebsiella_oxytoca_ICU1_2b__.RAST.CDS.4538 or Klebsiella_oxytoca_ICU1_2b__.RAST.CDS.1401 or Klebsiella_oxytoca_ICU1_2b__.RAST.CDS.1680 or Klebsiella_oxytoca_ICU1_2b__.RAST.CDS.2196 or Klebsiella_oxytoca_ICU1_2b__.RAST.CDS.4290

73. 3-oxoacyl-[acyl-carrier-protein] synthase (n-C8:0) (3OAS80), EC 2.3.1.41
   proton + Hexanoyl-ACP (n-C6:0ACP) + Malonyl-[acyl-carrier protein] => 3-Oxooctanoyl-[acyl-carrier protein] + acyl carrier protein + Carbon dioxide  (cytoplasm)
   Genes: ((Klebsiella_oxytoca_ICU1_2b__.RAST.CDS.2048 or Klebsiella_oxytoca_ICU1_2b__.RAST.CDS.1048 or Klebsiella_oxytoca_ICU1_2b__.RAST.CDS.4293) and Klebsiella_oxytoca_ICU1_2b__.RAST.CDS.2044) or Klebsiella_oxytoca_ICU1_2b__.RAST.CDS.637

74. 3-oxoacyl-[acyl-carrier-protein] reductase (n-C8:0) (3OAR80), EC 1.1.1.100
   3-Oxooctanoyl-[acyl-carrier protein] + proton + Nicotinamide adenine dinucleotide phosphate - reduced <=> (R)-3-Hydroxyoctanoyl-[acyl-carrier protein] + Nicotinamide adenine dinucleotide phosphate  (cytoplasm)
   Genes: Klebsiella_oxytoca_ICU1_2b__.RAST.CDS.4290 or Klebsiella_oxytoca_ICU1_2b__.RAST.CDS.1401 or Klebsiella_oxytoca_ICU1_2b__.RAST.CDS.1680 or Klebsiella_oxytoca_ICU1_2b__.RAST.CDS.2196 or Klebsiella_oxytoca_ICU1_2b__.RAST.CDS.2046 or Klebsiella_oxytoca_ICU1_2b__.RAST.CDS.1044 or Klebsiella_oxytoca_ICU1_2b__.RAST.CDS.2461 or Klebsiella_oxytoca_ICU1_2b__.RAST.CDS.4538

75. 8-methyl-nonanoyl-ACPmalonyl-[acyl-carrier-protein] C-acyltransferase (decarboxylating) (3OAS8M9), EC 2.3.1.41
   8-methyl-nonanoyl-ACP + proton + Malonyl-[acyl-carrier protein] => 10-methyl-3-oxo-undecanoyl-ACP + acyl carrier protein + Carbon dioxide  (cytoplasm)
   Genes: (Klebsiella_oxytoca_ICU1_2b__.RAST.CDS.2048 or Klebsiella_oxytoca_ICU1_2b__.RAST.CDS.1048 or Klebsiella_oxytoca_ICU1_2b__.RAST.CDS.4293) and Klebsiella_oxytoca_ICU1_2b__.RAST.CDS.2044

76. 10-methyl-3-oxo-undecanoyl-ACPNADP+ oxidoreductase (3OAR10M11), EC 1.1.1.100
   10-methyl-3-oxo-undecanoyl-ACP + proton + Nicotinamide adenine dinucleotide phosphate - reduced <=> 10-methyl-3-hydroxy-undecanoyl-ACP + Nicotinamide adenine dinucleotide phosphate  (cytoplasm)
   Genes: Klebsiella_oxytoca_ICU1_2b__.RAST.CDS.2461 or Klebsiella_oxytoca_ICU1_2b__.RAST.CDS.1044 or Klebsiella_oxytoca_ICU1_2b__.RAST.CDS.4538 or Klebsiella_oxytoca_ICU1_2b__.RAST.CDS.2046 or Klebsiella_oxytoca_ICU1_2b__.RAST.CDS.2196 or Klebsiella_oxytoca_ICU1_2b__.RAST.CDS.1401 or Klebsiella_oxytoca_ICU1_2b__.RAST.CDS.1680 or Klebsiella_oxytoca_ICU1_2b__.RAST.CDS.4290

77. beta-ketoacyl-ACP synthase (KAS14), EC 2.3.1.41
   Acetyl-ACP + proton + Malonyl-[acyl-carrier protein] => acyl carrier protein + Acetoacetyl-ACP + Carbon dioxide  (cytoplasm)
   Genes: (Klebsiella_oxytoca_ICU1_2b__.RAST.CDS.2044 and (Klebsiella_oxytoca_ICU1_2b__.RAST.CDS.2048 or Klebsiella_oxytoca_ICU1_2b__.RAST.CDS.1048 or Klebsiella_oxytoca_ICU1_2b__.RAST.CDS.4293)) or Klebsiella_oxytoca_ICU1_2b__.RAST.CDS.637

78. 3-oxoacyl-[acyl-carrier-protein] reductase (n-C4:0) (3OAR40), EC 1.1.1.100
   Acetoacetyl-ACP + proton + Nicotinamide adenine dinucleotide phosphate - reduced <=> (3R)-3-Hydroxyacyl-[acyl-carrier protein] + Nicotinamide adenine dinucleotide phosphate  (cytoplasm)
   Genes: Klebsiella_oxytoca_ICU1_2b__.RAST.CDS.4290 or Klebsiella_oxytoca_ICU1_2b__.RAST.CDS.2196 or Klebsiella_oxytoca_ICU1_2b__.RAST.CDS.1680 or Klebsiella_oxytoca_ICU1_2b__.RAST.CDS.1401 or Klebsiella_oxytoca_ICU1_2b__.RAST.CDS.4538 or Klebsiella_oxytoca_ICU1_2b__.RAST.CDS.1044 or Klebsiella_oxytoca_ICU1_2b__.RAST.CDS.2461 or Klebsiella_oxytoca_ICU1_2b__.RAST.CDS.2046

79. 10-methyl-trans-undec-2-enoyl-ACPNAD+ oxidoreductase (A-specific) (EAR10M11x), EC 1.3.1.9
   10-methyl-trans-undec-2-enoyl-ACP + proton + Nicotinamide adenine dinucleotide - reduced => 10-methyl-undecanoyl-ACP + Nicotinamide adenine dinucleotide  (cytoplasm)
   Genes: Klebsiella_oxytoca_ICU1_2b__.RAST.CDS.486

80. enoyl-[acyl-carrier-protein] reductase (NADH) (n-C12:0) (EAR120x), EC 1.3.1.9
   proton + Nicotinamide adenine dinucleotide - reduced + trans-Dodec-2-enoyl-[acyl-carrier protein] => Dodecanoyl-ACP (n-C12:0ACP) + Nicotinamide adenine dinucleotide  (cytoplasm)
   Genes: Klebsiella_oxytoca_ICU1_2b__.RAST.CDS.486

81. 12-methyl-trans-tridec-2-enoyl-ACPNAD+ oxidoreductase (A-specific) (EAR12M13x), EC 1.3.1.9
   12-methyl-trans-tridec-2-enoyl-ACP + proton + Nicotinamide adenine dinucleotide - reduced => 12-methyl-tridecanoyl-ACP + Nicotinamide adenine dinucleotide  (cytoplasm)
   Genes: Klebsiella_oxytoca_ICU1_2b__.RAST.CDS.486

82. enoyl-[acyl-carrier-protein] reductase (NADH) (n-C14:0) (EAR140x), EC 1.3.1.9
   proton + Nicotinamide adenine dinucleotide - reduced + trans-Tetradec-2-enoyl-[acyl-carrier protein] => Myristoyl-ACP (n-C14:0ACP) + Nicotinamide adenine dinucleotide  (cytoplasm)
   Genes: Klebsiella_oxytoca_ICU1_2b__.RAST.CDS.486

83. 14-methyl-trans-pentadec-2-enoyl-ACPNAD+ oxidoreductase (A-specific) (EAR14M15x), EC 1.3.1.9
   14-methyl-trans-pentadec-2-enoyl-ACP + proton + Nicotinamide adenine dinucleotide - reduced => 14-methyl-pentadecanoyl-ACP + Nicotinamide adenine dinucleotide  (cytoplasm)
   Genes: Klebsiella_oxytoca_ICU1_2b__.RAST.CDS.486

84. enoyl-[acyl-carrier-protein] reductase (NADH) (n-C16:0) (EAR160x), EC 1.3.1.9
   proton + Nicotinamide adenine dinucleotide - reduced + trans-Hexadec-2-enoyl-[acyl-carrier protein] => Nicotinamide adenine dinucleotide + Palmitoyl-ACP (n-C16:0ACP)  (cytoplasm)
   Genes: Klebsiella_oxytoca_ICU1_2b__.RAST.CDS.486

85. enoyl-[acyl-carrier-protein] reductase (NADH) (n-C18:0) (EAR180x), EC 1.3.1.9
   proton + Nicotinamide adenine dinucleotide - reduced + trans-octadec-2-enoyl-[acyl-carrier protein] => Nicotinamide adenine dinucleotide + Octadecanoyl-ACP (n-C18:0ACP)  (cytoplasm)
   Genes: Klebsiella_oxytoca_ICU1_2b__.RAST.CDS.486

86. enoyl-[acyl-carrier-protein] reductase (NADH) (n-C4:0) (EAR40x), EC 1.3.1.9
   But-2-enoyl-[acyl-carrier protein] + proton + Nicotinamide adenine dinucleotide - reduced => Butyryl-ACP (n-C4:0ACP) + Nicotinamide adenine dinucleotide  (cytoplasm)
   Genes: Klebsiella_oxytoca_ICU1_2b__.RAST.CDS.486

87. 4-methyl-trans-pent-2-enoyl-ACPNAD+ oxidoreductase (A-specific) (EAR4M5x), EC 1.3.1.9
   4-methyl-trans-pent-2-enoyl-ACP + proton + Nicotinamide adenine dinucleotide - reduced => 4-methyl-pentanoyl-ACP + Nicotinamide adenine dinucleotide  (cytoplasm)
   Genes: Klebsiella_oxytoca_ICU1_2b__.RAST.CDS.486

88. enoyl-[acyl-carrier-protein] reductase (NADH) (n-C6:0) (EAR60x), EC 1.3.1.9
   proton + Nicotinamide adenine dinucleotide - reduced + trans-Hex-2-enoyl-[acyl-carrier protein] => Hexanoyl-ACP (n-C6:0ACP) + Nicotinamide adenine dinucleotide  (cytoplasm)
   Genes: Klebsiella_oxytoca_ICU1_2b__.RAST.CDS.486

89. 6-methyl-trans-hept-2-enoyl-ACPNAD+ oxidoreductase (A-specific) (EAR6M7x), EC 1.3.1.9
   6-methyl-trans-hept-2-enoyl-ACP + proton + Nicotinamide adenine dinucleotide - reduced => 6-methyl-heptanoyl-ACP + Nicotinamide adenine dinucleotide  (cytoplasm)
   Genes: Klebsiella_oxytoca_ICU1_2b__.RAST.CDS.486

90. enoyl-[acyl-carrier-protein] reductase (NADH) (n-C8:0) (EAR80x), EC 1.3.1.9
   proton + Nicotinamide adenine dinucleotide - reduced + trans-Oct-2-enoyl-[acyl-carrier protein] => Nicotinamide adenine dinucleotide + Octanoyl-ACP (n-C8:0ACP)  (cytoplasm)
   Genes: Klebsiella_oxytoca_ICU1_2b__.RAST.CDS.486

91. 8-methyl-trans-non-2-enoyl-ACPNAD+ oxidoreductase (A-specific) (EAR8M9x), EC 1.3.1.9
   8-methyl-trans-non-2-enoyl-ACP + proton + Nicotinamide adenine dinucleotide - reduced => 8-methyl-nonanoyl-ACP + Nicotinamide adenine dinucleotide  (cytoplasm)
   Genes: Klebsiella_oxytoca_ICU1_2b__.RAST.CDS.486

92. 3-hydroxyacyl-CoA dehydratase (3-hydroxyisobutyryl-CoA) (ECOAH12), EC 4.2.1.17
   2-Methylprop-2-enoyl-CoA + Water => (S)-3-Hydroxyisobutyryl-CoA  (cytoplasm)
   Genes: Klebsiella_oxytoca_ICU1_2b__.RAST.CDS.3813 or Klebsiella_oxytoca_ICU1_2b__.RAST.CDS.647

93. 2-Methylprop-2-enoyl-CoA (2-Methylbut-2-enoyl-CoA) (ECOAH9), EC 4.2.1.17
   2-methylcrotonoyl-CoA(4-) + Water <=> (2S,3S)-3-hydroxy-2-methylbutanoyl-CoA(4-)  (cytoplasm)
   Genes: Klebsiella_oxytoca_ICU1_2b__.RAST.CDS.3813 or Klebsiella_oxytoca_ICU1_2b__.RAST.CDS.647

94. 3-hydroxyacyl-CoA dehydrogenase (2-Methylacetoacetyl-CoA) (HACD9), EC 1.1.1.35
   (2S,3S)-3-hydroxy-2-methylbutanoyl-CoA(4-) + Nicotinamide adenine dinucleotide <=> 2-methylacetoacetyl-CoA(4-) + proton + Nicotinamide adenine dinucleotide - reduced  (cytoplasm)
   Genes: (Klebsiella_oxytoca_ICU1_2b__.RAST.CDS.647 or Klebsiella_oxytoca_ICU1_2b__.RAST.CDS.3813) and unknown gene

95. Fatty-Acid- Coenzyme A Ligase (Tetradecanoate) (FACOAL140i), EC 6.2.1.3
   ATP + Coenzyme A + tetradecanoate (n-C14:0) => AMP + Diphosphate + Tetradecanoyl-CoA (n-C14:0CoA)  (cytoplasm)
   Genes: Klebsiella_oxytoca_ICU1_2b__.RAST.CDS.2711 or Klebsiella_oxytoca_ICU1_2b__.RAST.CDS.2864 or Klebsiella_oxytoca_ICU1_2b__.RAST.CDS.4536

96. C160 Fatty Acid Activation (FACOAL160i), EC 6.2.1.3
   ATP + Coenzyme A + Hexadecanoate (n-C16:0) => AMP + Palmitoyl-CoA (n-C16:0CoA) + Diphosphate  (cytoplasm)
   Genes: Klebsiella_oxytoca_ICU1_2b__.RAST.CDS.2711 or Klebsiella_oxytoca_ICU1_2b__.RAST.CDS.2864 or Klebsiella_oxytoca_ICU1_2b__.RAST.CDS.4536

97. Fatty-Acid- Coenzyme A Ligase (Hexadecenoate) (FACOAL161)
   ATP + Coenzyme A + Hexadecenoate (n-C16:1) <=> AMP + Hexadecenoyl-CoA (n-C16:1CoA) + Diphosphate  (cytoplasm)
   Genes: Klebsiella_oxytoca_ICU1_2b__.RAST.CDS.2864 or Klebsiella_oxytoca_ICU1_2b__.RAST.CDS.4536 or Klebsiella_oxytoca_ICU1_2b__.RAST.CDS.2711

98. C180 Fatty Acid Activation (FACOAL180i), EC 6.2.1.3
   ATP + Coenzyme A + octadecanoate (n-C18:0) => AMP + Diphosphate + Stearoyl-CoA (n-C18:0CoA)  (cytoplasm)
   Genes: Klebsiella_oxytoca_ICU1_2b__.RAST.CDS.4536 or Klebsiella_oxytoca_ICU1_2b__.RAST.CDS.2864 or Klebsiella_oxytoca_ICU1_2b__.RAST.CDS.2711

99. C181 Fatty Acid Activation (FACOAL181i), EC 6.2.1.3
   ATP + Coenzyme A + octadecenoate (n-C18:1) => AMP + Octadecenoyl-CoA (n-C18:1CoA) + Diphosphate  (cytoplasm)
   Genes: Klebsiella_oxytoca_ICU1_2b__.RAST.CDS.4536 or Klebsiella_oxytoca_ICU1_2b__.RAST.CDS.2864 or Klebsiella_oxytoca_ICU1_2b__.RAST.CDS.2711

100. fatty-acid--CoA ligase (ANTEISO15) (FACOALAI15), EC 6.2.1.3
   ATP + Coenzyme A + Fatty acid (Anteiso-C15:0) <=> fa4coa,Anteiso-C15:0 CoA Anteisopentadecanoyl-CoA + AMP + Diphosphate  (cytoplasm)
   Genes: Klebsiella_oxytoca_ICU1_2b__.RAST.CDS.2711 or Klebsiella_oxytoca_ICU1_2b__.RAST.CDS.4536 or Klebsiella_oxytoca_ICU1_2b__.RAST.CDS.2864

101. fatty-acid--CoA ligase (ANTEISO17) (FACOALAI17), EC 6.2.1.3
   ATP + Coenzyme A + Fatty acid (Anteiso-C17:0) <=> fa12coa,Anteiso-C17:0 CoA Anteisoheptadecanoyl-CoA + AMP + Diphosphate  (cytoplasm)
   Genes: Klebsiella_oxytoca_ICU1_2b__.RAST.CDS.2864 or Klebsiella_oxytoca_ICU1_2b__.RAST.CDS.4536 or Klebsiella_oxytoca_ICU1_2b__.RAST.CDS.2711

102. fatty-acid--CoA ligase (ISO14) (FACOALI14), EC 6.2.1.3
   ATP + Coenzyme A + Fatty acid (Iso-C14:0) <=> AMP + fa1coa,Iso-C14:0 CoA Isotetradecanoyl-CoA + Diphosphate  (cytoplasm)
   Genes: Klebsiella_oxytoca_ICU1_2b__.RAST.CDS.2711 or Klebsiella_oxytoca_ICU1_2b__.RAST.CDS.2864 or Klebsiella_oxytoca_ICU1_2b__.RAST.CDS.4536

103. fatty-acid--CoA ligase (ISO15) (FACOALI15), EC 6.2.1.3
   ATP + Coenzyme A + Fatty acid (Iso-C15:0) <=> AMP + fa3coa,Iso-C15:0 CoA Isopentadecanoyl-CoA + Diphosphate  (cytoplasm)
   Genes: Klebsiella_oxytoca_ICU1_2b__.RAST.CDS.2864 or Klebsiella_oxytoca_ICU1_2b__.RAST.CDS.4536 or Klebsiella_oxytoca_ICU1_2b__.RAST.CDS.2711

104. fatty-acid--CoA ligase (ISO16) (FACOALI16), EC 6.2.1.3
   ATP + Coenzyme A + Fatty acid (iso-C16:0) <=> AMP + fa6coa,Iso-C16:0 CoA Isohexadecanoyl-CoA + Diphosphate  (cytoplasm)
   Genes: Klebsiella_oxytoca_ICU1_2b__.RAST.CDS.2711 or Klebsiella_oxytoca_ICU1_2b__.RAST.CDS.4536 or Klebsiella_oxytoca_ICU1_2b__.RAST.CDS.2864

105. fatty-acid--CoA ligase (ISO17) (FACOALI17), EC 6.2.1.3
   ATP + Coenzyme A + Fatty acid (Iso-C17:0) <=> AMP + fa11coa, Iso-C17:0 CoA Isoheptadecanoyl-CoA + Diphosphate  (cytoplasm)
   Genes: Klebsiella_oxytoca_ICU1_2b__.RAST.CDS.2711 or Klebsiella_oxytoca_ICU1_2b__.RAST.CDS.4536 or Klebsiella_oxytoca_ICU1_2b__.RAST.CDS.2864

106. 3-hydroxyacyl-CoA dehydrogenase (acetoacetyl-CoA) (HACD1), EC 1.1.1.35
   Acetoacetyl-CoA + proton + Nicotinamide adenine dinucleotide - reduced <=> (S)-3-hydroxybutanoyl-CoA(4-) + Nicotinamide adenine dinucleotide  (cytoplasm)
   Genes: (Klebsiella_oxytoca_ICU1_2b__.RAST.CDS.647 or Klebsiella_oxytoca_ICU1_2b__.RAST.CDS.3813) and unknown gene

107. 3-hydroxyacyl-CoA dehydratase (3-hydroxybutanoyl-CoA) (ECOAH1), EC 4.2.1.17
   (S)-3-hydroxybutanoyl-CoA(4-) <=> crotonoyl-CoA(4-) + Water  (cytoplasm)
   Genes: Klebsiella_oxytoca_ICU1_2b__.RAST.CDS.647 or Klebsiella_oxytoca_ICU1_2b__.RAST.CDS.3813

108. 3-hydroxyacyl-CoA dehydrogenase (3-oxohexanoyl-CoA) (HACD2), EC 1.1.1.35
   3-Oxohexanoyl-CoA + proton + Nicotinamide adenine dinucleotide - reduced <=> (S)-3-Hydroxyhexanoyl-CoA + Nicotinamide adenine dinucleotide  (cytoplasm)
   Genes: (Klebsiella_oxytoca_ICU1_2b__.RAST.CDS.647 or Klebsiella_oxytoca_ICU1_2b__.RAST.CDS.3813) and unknown gene

109. 3-hydroxyacyl-CoA dehydrogenase (3-oxooctanoyl-CoA) (HACD3), EC 1.1.1.35
   3-Oxooctanoyl-CoA + proton + Nicotinamide adenine dinucleotide - reduced <=> (S)-3-Hydroxyoctanoyl-CoA + Nicotinamide adenine dinucleotide  (cytoplasm)
   Genes: unknown gene and (Klebsiella_oxytoca_ICU1_2b__.RAST.CDS.3813 or Klebsiella_oxytoca_ICU1_2b__.RAST.CDS.647)

110. 3-hydroxyacyl-CoA dehydratase (3-hydroxyoctanoyl-CoA) (ECOAH3), EC 4.2.1.17
   (S)-3-Hydroxyoctanoyl-CoA <=> Water + trans-Oct-2-enoyl-CoA  (cytoplasm)
   Genes: Klebsiella_oxytoca_ICU1_2b__.RAST.CDS.3813 or Klebsiella_oxytoca_ICU1_2b__.RAST.CDS.647

111. 3-hydroxyacyl-CoA dehydrogenase (3-oxodecanoyl-CoA) (HACD4), EC 1.1.1.35
   3-Oxodecanoyl-CoA + proton + Nicotinamide adenine dinucleotide - reduced <=> (S)-3-Hydroxydecanoyl-CoA + Nicotinamide adenine dinucleotide  (cytoplasm)
   Genes: unknown gene and (Klebsiella_oxytoca_ICU1_2b__.RAST.CDS.3813 or Klebsiella_oxytoca_ICU1_2b__.RAST.CDS.647)

112. 3-hydroxyacyl-CoA dehydratase (3-hydroxydecanoyl-CoA) (ECOAH4), EC 4.2.1.17
   (S)-3-Hydroxydecanoyl-CoA <=> trans-Dec-2-enoyl-CoA + Water  (cytoplasm)
   Genes: Klebsiella_oxytoca_ICU1_2b__.RAST.CDS.3813 or Klebsiella_oxytoca_ICU1_2b__.RAST.CDS.647

113. 3-hydroxyacyl-CoA dehydrogenase (3-oxododecanoyl-CoA) (HACD5), EC 1.1.1.35
   3-Oxododecanoyl-CoA + proton + Nicotinamide adenine dinucleotide - reduced <=> (S)-3-Hydroxydodecanoyl-CoA + Nicotinamide adenine dinucleotide  (cytoplasm)
   Genes: unknown gene and (Klebsiella_oxytoca_ICU1_2b__.RAST.CDS.647 or Klebsiella_oxytoca_ICU1_2b__.RAST.CDS.3813)

114. 3-hydroxyacyl-CoA dehydratase (3-hydroxydodecanoyl-CoA) (ECOAH5), EC 4.2.1.17
   (S)-3-Hydroxydodecanoyl-CoA <=> trans-Dodec-2-enoyl-CoA + Water  (cytoplasm)
   Genes: Klebsiella_oxytoca_ICU1_2b__.RAST.CDS.647 or Klebsiella_oxytoca_ICU1_2b__.RAST.CDS.3813

115. 3-hydroxyacyl-CoA dehydrogenase (3-oxotetradecanoyl-CoA) (HACD6), EC 1.1.1.35
   3-Oxotetradecanoyl-CoA + proton + Nicotinamide adenine dinucleotide - reduced <=> (S)-3-Hydroxytetradecanoyl-CoA + Nicotinamide adenine dinucleotide  (cytoplasm)
   Genes: unknown gene and (Klebsiella_oxytoca_ICU1_2b__.RAST.CDS.3813 or Klebsiella_oxytoca_ICU1_2b__.RAST.CDS.647)

116. 3-hydroxyacyl-CoA dehydratase (3-hydroxytetradecanoyl-CoA) (ECOAH6), EC 4.2.1.17
   (S)-3-Hydroxytetradecanoyl-CoA <=> Water + trans-Tetradec-2-enoyl-CoA  (cytoplasm)
   Genes: Klebsiella_oxytoca_ICU1_2b__.RAST.CDS.647 or Klebsiella_oxytoca_ICU1_2b__.RAST.CDS.3813

117. 3-hydroxyacyl-CoA dehydrogenase (3-oxohexadecanoyl-CoA) (HACD7), EC 1.1.1.35
   3-oxopalmitoyl-CoA(4-) + proton + Nicotinamide adenine dinucleotide - reduced <=> (S)-3-Hydroxyhexadecanoyl-CoA + Nicotinamide adenine dinucleotide  (cytoplasm)
   Genes: unknown gene and (Klebsiella_oxytoca_ICU1_2b__.RAST.CDS.647 or Klebsiella_oxytoca_ICU1_2b__.RAST.CDS.3813)

118. 3-hydroxyacyl-CoA dehydratase (3-hydroxyhexadecanoyl-CoA) (ECOAH7), EC 4.2.1.17
   (S)-3-Hydroxyhexadecanoyl-CoA <=> Water + trans-Hexadec-2-enoyl-CoA  (cytoplasm)
   Genes: Klebsiella_oxytoca_ICU1_2b__.RAST.CDS.3813 or Klebsiella_oxytoca_ICU1_2b__.RAST.CDS.647

119. 3-hydroxyadipyl-CoA dehydrogenase (NADH) (HADPCOADH3), EC 1.1.1.35
   (3S)-3-Hydroxyadipyl-CoA + Nicotinamide adenine dinucleotide => proton + Nicotinamide adenine dinucleotide - reduced + 3-Oxoadipyl-CoA  (cytoplasm)
   Genes: (Klebsiella_oxytoca_ICU1_2b__.RAST.CDS.3813 or Klebsiella_oxytoca_ICU1_2b__.RAST.CDS.647) and unknown gene